Carbohydrate metabolism > starch metabolism > granule initiation > initiation factor (MFP1)
Aegilops tauschii, MapMan bin assignment (PLAZA 5.0)

Identifier: 3.2.1.4
Parent bin: Carbohydrate metabolism > starch metabolism > granule initiation

Genes assigned to this bin (2):
- AET1Gv20295700
- AET3Gv20259600
